A KEGG organism pathway
Organism: Streptomyces kordofanensis (Prokaryotes > Bacteria > Actinomycetota > Streptomyces)
Projected from a reference pathway through KEGG orthologs, so not all of it need apply to this organism.
Only part of this genome's gene assignments is listed here.

Reactions
- N-Acetyl-alpha-D-glucosamine 1-phosphate => UDP-N-acetyl-alpha-D-glucosamine. UTP + N-Acetyl-alpha-D-glucosamine 1-phosphate <=> Diphosphate + UDP-N-acetyl-alpha-D-glucosamine (R00416, EC 2.7.7.23). Catalysed by bifunctional UDP-N-acetylglucosamine pyrophosphorylase / glucosamine-1-phosphate N-acetyltransferase: glmU (LUW75_15110).

Name of this pathway: O-Antigen nucleotide sugar biosynthesis - Streptomyces kordofanensis
KEGG pathway skor00541
Class: Metabolism > Glycan biosynthesis and metabolism
